External stimuli response > light > UV-A/blue light > phototropin-mediated photoperception > regulatory protein kinase (BLUS)
Glycine max, MapMan bin assignment (MapMan store resource 533)

Identifier: 26.1.2.2.2
Parent bin: External stimuli response > light > UV-A/blue light > phototropin-mediated photoperception

Genes assigned to this bin (1):
- LOC100820227 (serine/threonine-protein kinase BLUS1)
